# Valine, leucine and isoleucine biosynthesis - Pseudomonas asturiensis
KEGG pathway past00290
Organism: Pseudomonas asturiensis (Prokaryotes > Bacteria > other Gammaproteobacteria > Pseudomonas)
Projected from a reference pathway through KEGG orthologs, so not all of it need apply to this organism.
Class: Metabolism > Amino acid metabolism

## Valine/isoleucine biosynthesis, pyruvate => valine / 2-oxobutanoate => isoleucine (module M00019, complete in this genome)
Step 1: Pyruvate => (S)-2-Acetolactate. (S)-2-Acetolactate + CO2 <=> 2 Pyruvate (R00226, EC 2.2.1.6). Catalysed by acetolactate synthase I/II/III large subunit: N015_05135, N015_14005; acetolactate synthase I/III small subunit: ilvN (N015_05140).
Step 2: (S)-2-Acetolactate <=> 3-Hydroxy-3-methyl-2-oxobutanoic acid (R05071, EC 1.1.1.86). Catalysed by ketol-acid reductoisomerase: ilvC (N015_05145).
Step 3: 3-Hydroxy-3-methyl-2-oxobutanoic acid <=> (R)-2,3-Dihydroxy-3-methylbutanoate. (R)-2,3-Dihydroxy-3-methylbutanoate + NADP+ <=> 3-Hydroxy-3-methyl-2-oxobutanoic acid + NADPH + H+ (R04440, EC 1.1.1.86). Catalysed by ketol-acid reductoisomerase: ilvC.
Alternative to steps 2-3: (S)-2-Acetolactate => (R)-2,3-Dihydroxy-3-methylbutanoate. (R)-2,3-Dihydroxy-3-methylbutanoate + NADP+ <=> (S)-2-Acetolactate + NADPH + H+ (R04439, EC 1.1.1.86). Catalysed by ketol-acid reductoisomerase: ilvC.
Step 4: (R)-2,3-Dihydroxy-3-methylbutanoate => 3-Methyl-2-oxobutanoic acid. (R)-2,3-Dihydroxy-3-methylbutanoate <=> 3-Methyl-2-oxobutanoic acid + H2O (R04441, EC 4.2.1.9). Catalysed by dihydroxy-acid dehydratase: ilvD (N015_02685).
Step 5: 3-Methyl-2-oxobutanoic acid => L-Valine. L-Valine + 2-Oxoglutarate <=> 3-Methyl-2-oxobutanoic acid + L-Glutamate (R01214, EC 2.6.1.42). Catalysed by branched-chain amino acid aminotransferase: N015_06425.
Step 6: New starting compound: 2-Oxobutanoate => (S)-2-Aceto-2-hydroxybutanoate. Pyruvate + 2-Oxobutanoate <=> (S)-2-Aceto-2-hydroxybutanoate + CO2 (R08648, EC 2.2.1.6). Catalysed by acetolactate synthase I/II/III large subunit: N015_05135, N015_14005; acetolactate synthase I/III small subunit: ilvN.
Step 7: (S)-2-Aceto-2-hydroxybutanoate <=> (R)-3-Hydroxy-3-methyl-2-oxopentanoate (R05069, EC 1.1.1.86). Catalysed by ketol-acid reductoisomerase: ilvC.
Step 8: (R)-3-Hydroxy-3-methyl-2-oxopentanoate <=> (R)-2,3-Dihydroxy-3-methylpentanoate. (R)-2,3-Dihydroxy-3-methylpentanoate + NADP+ <=> (R)-3-Hydroxy-3-methyl-2-oxopentanoate + NADPH + H+ (R05068, EC 1.1.1.86). Catalysed by ketol-acid reductoisomerase: ilvC.
Step 9: (R)-2,3-Dihydroxy-3-methylpentanoate => (S)-3-Methyl-2-oxopentanoic acid. (R)-2,3-Dihydroxy-3-methylpentanoate <=> (S)-3-Methyl-2-oxopentanoic acid + H2O (R05070, EC 4.2.1.9). Catalysed by dihydroxy-acid dehydratase: ilvD.
Step 10: (S)-3-Methyl-2-oxopentanoic acid => L-Isoleucine. L-Isoleucine + 2-Oxoglutarate <=> (S)-3-Methyl-2-oxopentanoic acid + L-Glutamate (R02199, EC 2.6.1.42). Catalysed by branched-chain amino acid aminotransferase: N015_06425.

## Leucine biosynthesis, 2-oxoisovalerate => 2-oxoisocaproate (module M00432, complete in this genome)
Step 1: 3-Methyl-2-oxobutanoic acid + Acetyl-CoA => alpha-Isopropylmalate. alpha-Isopropylmalate + CoA <=> Acetyl-CoA + 3-Methyl-2-oxobutanoic acid + H2O (R01213, EC 2.3.3.13). Catalysed by 2-isopropylmalate synthase: leuA (N015_06860).
Step 2: alpha-Isopropylmalate <=> (2R,3S)-3-Isopropylmalate. alpha-Isopropylmalate <=> 2-Isopropylmaleate + H2O (R03968, EC 4.2.1.33). Catalysed by 3-isopropylmalate/(R)-2-methylmalate dehydratase large subunit: leuC (N015_17040); 3-isopropylmalate/(R)-2-methylmalate dehydratase small subunit: leuD (N015_17035). Then: (2R,3S)-3-Isopropylmalate <=> 2-Isopropylmaleate + H2O (R04001, EC 4.2.1.33). Catalysed by 3-isopropylmalate/(R)-2-methylmalate dehydratase large subunit: leuC; 3-isopropylmalate/(R)-2-methylmalate dehydratase small subunit: leuD.
Step 3: (2R,3S)-3-Isopropylmalate => 4-Methyl-2-oxopentanoate. (2R,3S)-3-Isopropylmalate + NAD+ <=> (2S)-2-Isopropyl-3-oxosuccinate + NADH + H+ (R04426, EC 1.1.1.85). Catalysed by 3-isopropylmalate dehydrogenase: leuB (N015_17025). Then: 4-Methyl-2-oxopentanoate + CO2 <=> (2S)-2-Isopropyl-3-oxosuccinate (R01652). Non-enzymatic.

## Isoleucine biosynthesis, pyruvate => 2-oxobutanoate (module M00535, partly present)
Step 1: Pyruvate => (R)-2-Methylmalate. Reaction R07399. No gene is listed for this step.
Step 2: (R)-2-Methylmalate => 2-Methylmaleate. (R)-2-Methylmalate <=> 2-Methylmaleate + H2O (R03896, EC 4.2.1.35). Catalysed by 3-isopropylmalate/(R)-2-methylmalate dehydratase large subunit: leuC; 3-isopropylmalate/(R)-2-methylmalate dehydratase small subunit: leuD.
Step 3: 2-Methylmaleate => D-erythro-3-Methylmalate. 2-Methylmaleate + H2O <=> D-erythro-3-Methylmalate (R03898, EC 4.2.1.35). Catalysed by 3-isopropylmalate/(R)-2-methylmalate dehydratase large subunit: leuC; 3-isopropylmalate/(R)-2-methylmalate dehydratase small subunit: leuD.
Step 4: D-erythro-3-Methylmalate => 2-Oxobutanoate. 2-Oxobutanoate + CO2 + NADH + H+ <=> D-erythro-3-Methylmalate + NAD+ (R00994, EC 1.1.1.85). Catalysed by 3-isopropylmalate dehydrogenase: leuB.

## Further reactions
L-Threonine => 2-Oxobutanoate. L-Threonine <=> 2-Oxobutanoate + Ammonia (R00996, EC 4.3.1.19). Catalysed by threonine dehydratase: ilvA (N015_25335), ilvA (N015_08885), N015_09715.
3-Methyl-2-oxobutanoic acid <=> L-Valine. L-Valine + Pyruvate <=> 3-Methyl-2-oxobutanoic acid + L-Alanine (R01215, EC 2.6.1.66). Catalysed by alanine-synthesizing transaminase: N015_19095.
3-Methyl-2-oxobutanoic acid => L-Valine. L-Valine + H2O + NAD+ <=> 3-Methyl-2-oxobutanoic acid + Ammonia + NADH + H+ (R01434, EC 1.4.1.9). Catalysed by leucine dehydrogenase: N015_05785.
(S)-3-Methyl-2-oxopentanoic acid => L-Isoleucine. L-Isoleucine + NAD+ + H2O <=> (S)-3-Methyl-2-oxopentanoic acid + Ammonia + NADH + H+ (R02196, EC 1.4.1.9). Catalysed by leucine dehydrogenase: N015_05785.
L-Leucine <=> 4-Methyl-2-oxopentanoate. L-Leucine + H2O + NAD+ <=> 4-Methyl-2-oxopentanoate + Ammonia + NADH + H+ (R01088, EC 1.4.1.9). Catalysed by leucine dehydrogenase: N015_05785.
L-Leucine <=> 4-Methyl-2-oxopentanoate. L-Leucine + 2-Oxoglutarate <=> 4-Methyl-2-oxopentanoate + L-Glutamate (R01090, EC 2.6.1.42). Catalysed by branched-chain amino acid aminotransferase: N015_06425.

## Modules complete in this genome
Valine/isoleucine biosynthesis, pyruvate => valine / 2-oxobutanoate => isoleucine (M00019)
Isoleucine biosynthesis, threonine => 2-oxobutanoate => isoleucine (M00570)
Leucine biosynthesis, 2-oxoisovalerate => 2-oxoisocaproate (M00432)
